A KEGG organism pathway
Organism: Peptostreptococcus anaerobius (Prokaryotes > Bacteria > Clostridia > Peptostreptococcus)
The steps and any description are KEGG's general ones. This genome's genes are matched to them by orthology.
Only part of this genome's gene assignments is listed here.

Genes
* secE (M1L67_09335): preprotein translocase subunit SecE [K03073]
* secG (M1L67_06390): preprotein translocase subunit SecG [K03075]
* secY (M1L67_00845): preprotein translocase subunit SecY [K03076]
* lspA (M1L67_02930): signal peptidase II [K03101; EC 3.4.23.36]
* ffh (M1L67_03325): signal recognition particle subunit SRP54 [K03106; EC 3.6.5.4]
* ftsY (M1L67_03315): fused signal recognition particle receptor [K03110]
* yajC (M1L67_05835): preprotein translocase subunit YajC [K03210]

The pathway described above: Protein export - Peptostreptococcus anaerobius
KEGG pathway panb03060
Class: Genetic Information Processing > Folding, sorting and degradation
